Organism: Oryza brachyantha
Source: MapMan bin assignment (PLAZA 5.0)

Genes assigned to this bin (1):
- LOC102707410 (cyclin-dependent kinase F-1)

MapMan bin: Cell cycle organisation > cell cycle control > cyclin-dependent regulation > cyclin-dependent protein kinase complex > catalytic component CDKF
Identifier: 13.1.1.2.6
Parent bin: Cell cycle organisation > cell cycle control > cyclin-dependent regulation > cyclin-dependent protein kinase complex
